A KEGG organism pathway
Organism: Gluconobacter oxydans H24 (Prokaryotes > Bacteria > Alphaproteobacteria > Gluconobacter)
Derived from the reference map by orthology, which does not show that the pathway is active here.

Reaction sequence 1
1. Uracil <=> 5,6-Dihydrouracil. 5,6-Dihydrouracil + NAD+ <=> Uracil + NADH + H+ (R00977, EC 1.3.1.1). Catalysed by dihydropyrimidine dehydrogenase (NAD+) subunit PreT: B932_1608; dihydropyrimidine dehydrogenase (NAD+) subunit PreA: B932_1609.
2. 5,6-Dihydrouracil <=> 3-Ureidopropionate. 5,6-Dihydrouracil + H2O <=> 3-Ureidopropionate (R02269, EC 3.5.2.2). Catalysed by dihydropyrimidinase: B932_1612.
3. 3-Ureidopropionate <=> beta-Alanine. 3-Ureidopropionate + H2O <=> beta-Alanine + CO2 + Ammonia (R00905, EC 3.5.1.6). Catalysed by beta-ureidopropionase / N-carbamoyl-L-amino-acid hydrolase: B932_1610.
4. New starting compound: Thymine => (R)-5,6-Dihydrothymine. (R)-5,6-Dihydrothymine + NAD+ <=> Thymine + NADH + H+ (R11026, EC 1.3.1.1). Catalysed by dihydropyrimidine dehydrogenase (NAD+) subunit PreT: B932_1608; dihydropyrimidine dehydrogenase (NAD+) subunit PreA: B932_1609.
5. (R)-5,6-Dihydrothymine => (R)-3-Ureidoisobutyrate. (R)-5,6-Dihydrothymine + H2O <=> (R)-3-Ureidoisobutyrate (R03055, EC 3.5.2.2). Catalysed by dihydropyrimidinase: B932_1612.
6. (R)-3-Ureidoisobutyrate => (R)-3-Amino-2-methylpropanoate. (R)-3-Ureidoisobutyrate + H2O <=> (R)-3-Amino-2-methylpropanoate + CO2 + Ammonia (R04666, EC 3.5.1.6). Catalysed by beta-ureidopropionase / N-carbamoyl-L-amino-acid hydrolase: B932_1610.

Further reactions
  3-Oxopropanoate <=> beta-Alanine. L-Alanine + 3-Oxopropanoate <=> Pyruvate + beta-Alanine (R00907, EC 2.6.1.18). Catalysed by beta-alanine--pyruvate transaminase: B932_1613.
  3-Aminopropanal => beta-Alanine. 3-Aminopropanal + NAD+ + H2O <=> beta-Alanine + NADH + H+ (R00904, EC 1.2.1.3). Catalysed by aldehyde dehydrogenase (NAD+): B932_1839.
  4-Aminobutyraldehyde => 4-Aminobutanoate. 4-Aminobutyraldehyde + NAD+ + H2O <=> 4-Aminobutanoate + NADH + H+ (R02549, EC 1.2.1.3). Catalysed by aldehyde dehydrogenase (NAD+): B932_1839.

The pathway described above: beta-Alanine metabolism - Gluconobacter oxydans H24
KEGG pathway goh00410
Class: Metabolism > Metabolism of other amino acids

Modules complete in this genome
  Pyrimidine degradation, uracil => beta-alanine, thymine => 3-aminoisobutanoate (M00046)
